A KEGG organism pathway
Organism: Myotis lucifugus (little brown bat) (Eukaryotes > Animals > Mammals > Chiroptera)
Projected from a reference pathway through KEGG orthologs, so not all of it need apply to this organism.

## Interactions and regulation (reference wiring, genes placed by orthology)
- Key: -> activation, -| inhibition, => induced expression, =| repressed expression, --- binding, -+- dissociation, ..> indirect effect, -/- lost interaction, ... state change.
- TNF -> TNFRSF1A
- TNFRSF1A -> NSMAF; TRADD
- NSMAF -> SMPD2
- Peroxynitrite -> SMPD1 (indirect effect)
- Adenosine -> ADORA1 group (ADORA1, ADORA3, BDKRB2, OPRD1, 111824436 [ADORA1])
- ADORA1 group -> GNAI2/GNAI3/102429580 [GNAI]
- GNAI2/GNAI3/102429580 [GNAI] -> PLCB3 group (PLCB3, PLCB2, PLCB1, PLCB4, 102432706 [PLCB])
- PLCB3 group -> PRKCE (indirect effect)
- PRKCE -> SPHK2/SPHK1
- FCER1A/MS4A2/FCER1G --- FYN
- FYN -> GAB2
- GAB2 -> PIK3CD group (PIK3CD, PIK3CB, PIK3CA, PIK3R1, PIK3R2, PIK3R3, 102441522 [PIK3R1_2_3], 102419324 [PIK3R1_2_3])
- PIK3CD group -> Phosphatidylinositol-3,4,5-trisphosphate
- Phosphatidylinositol-3,4,5-trisphosphate -> PLD1/PLD2
- PLD1/PLD2 -> SPHK2/SPHK1
- N-Acylsphingosine -> MAP3K5; PPP2CA group (PPP2CA, PPP2CB, PPP2R1B, PPP2R1A, PPP2R2A, PPP2R2B, PPP2R2D, PPP2R3A, PPP2R3C, PPP2R5E, PPP2R5D, PPP2R5A, PPP2R5C, PPP2R5B, 102423271 [PPP2R2], 102440385 [PPP2R2])
- MAP3K5 -> MAPK8/MAPK10/MAPK9; MAPK14/102438914 [P38]
- MAPK14/102438914 [P38] -> BAX (indirect effect)
- MAPK14/102438914 [P38] -| AKT2/AKT3
- AKT2/AKT3 -> BCL2
- BCL2 --- TP53
- MAPK8/MAPK10/MAPK9 -> BAX (indirect effect)
- PPP2CA group -| AKT2/AKT3; BCL2 (dephosphorylation)
- BID -> BAX
- KNG1 group (KNG1, 102432691 [KNG], 111825105 [KNG], 102433011 [KNG], 102442936 [KNG], 102441373 [KNG], 102432377 [KNG]) -> ADORA1 group
- MAPK1/MAPK3 -> SPHK2/SPHK1
- Sphingosine 1-phosphate -> S1PR1; S1PR2/102440602 [S1PR2]; S1PR3; S1PR4; S1PR5
- S1PR2/102440602 [S1PR2] -> GNAI2/GNAI3/102429580 [GNAI]; GNAQ; GNA13
- GNAI2/GNAI3/102429580 [GNAI] -> KRAS/NRAS; PIK3CD group
- KRAS/NRAS -> RAF1
- RAF1 -> MAP2K1/MAP2K2 (phosphorylation)
- MAP2K1/MAP2K2 -> MAPK1/MAPK3 (phosphorylation)
- PIK3CD group -> RAC1/RAC2
- Phosphatidylinositol-3,4,5-trisphosphate -> PDPK1
- PDPK1 -> AKT2/AKT3
- AKT2/AKT3 -> NOS3 (phosphorylation)
- NOS3 -> Nitric oxide
- PLCB3 group -> D-myo-Inositol 1,4,5-trisphosphate; Diacylglycerol
- Diacylglycerol -> PRKCA/PRKCB/102419083 [PRKCG]
- GNAQ -> PLCB3 group
- GNA13 -> RHOA/102430746 [RHOA]
- RHOA/102430746 [RHOA] -> ROCK1/ROCK2
- ROCK1/ROCK2 -> PTEN; NFKB1/RELA
- S1PR1 -> GNAI2/GNAI3/102429580 [GNAI]
- S1PR5 -> GNAI2/GNAI3/102429580 [GNAI]; GNA13
- S1PR3 -> GNAI2/GNAI3/102429580 [GNAI]; GNAQ; GNA13
- S1PR4 -> GNAI2/GNAI3/102429580 [GNAI]; GNA13

## Genes
- SPTLC1 (102435808): serine palmitoyltransferase 1 isoform X2 [K00654; EC 2.3.1.50]
- SPTLC2 (102420953): serine palmitoyltransferase 2 isoform X1 [K00654; EC 2.3.1.50]
- SPTLC3 (102420430): serine palmitoyltransferase 3 [K00654; EC 2.3.1.50]
- SPTSSA (102423555): serine palmitoyltransferase small subunit A [K26384]
- SPTSSB (102439474): serine palmitoyltransferase small subunit B [K26384]
- CERS2 (102441535): ceramide synthase 2 isoform X1 [K24621; EC 2.3.1.297]
- CERS4 (102430176): ceramide synthase 4 isoform X2 [K24621; EC 2.3.1.297]
- CERS3 (102428338): ceramide synthase 3 isoform X1 [K24622; EC 2.3.1.297, 2.3.1.298]
- CERS6 (102440851): ceramide synthase 6 isoform X1 [K23727; EC 2.3.1.291]
- CERS5 (102436571): ceramide synthase 5 isoform X1 [K23727; EC 2.3.1.291]
- DEGS1 (102421059): sphingolipid delta(4)-desaturase DES1 [K04712; EC 1.14.19.17, 1.14.18.5]
- DEGS2 (102441468): sphingolipid delta(4)-desaturase/C4-monooxygenase DES2 isoform X2 [K04712; EC 1.14.19.17, 1.14.18.5]
- SMPD1 (102443065): sphingomyelin phosphodiesterase [K12350; EC 3.1.4.12]
- SGMS2 (102439892): phosphatidylcholine:ceramide cholinephosphotransferase 2 [K04714; EC 2.7.8.27, 2.7.8.48, 3.1.4.62]
- SGMS1 (102430536): phosphatidylcholine:ceramide cholinephosphotransferase 1 isoform X1 [K04714; EC 2.7.8.27, 2.7.8.48, 3.1.4.62]
- TNF (102437558): tumor necrosis factor isoform X1 [K03156]
- TNFRSF1A (102419664): tumor necrosis factor receptor superfamily member 1A [K03158]
- NSMAF (102417042): protein FAN isoform X1 [K18953]
- SMPD2 (102436498): sphingomyelin phosphodiesterase 2 isoform X1 [K12351; EC 3.1.4.12]
- ASAH1 (102425151): acid ceramidase isoform X1 [K12348; EC 3.5.1.23]
- 102434632: neutral ceramidase [K12349; EC 3.5.1.23]
- 102426765: putative neutral ceramidase C isoform X1 [K12349; EC 3.5.1.23]
- 102436898: alkaline ceramidase 2 isoform X1 [K01441; EC 3.5.1.23]
- ACER1 (102440841): alkaline ceramidase 1 isoform X1 [K01441; EC 3.5.1.23]
- 106698726: alkaline ceramidase 2-like [K01441; EC 3.5.1.23]
- TRADD (102433190): tumor necrosis factor receptor type 1-associated DEATH domain protein isoform X1 [K03171]
- BID (102423950): BH3-interacting domain death agonist isoform X2 [K04726]
- BAX (102417074): apoptosis regulator BAX [K02159]
- MAP3K5 (102439932): LOW QUALITY PROTEIN: mitogen-activated protein kinase kinase kinase 5 [K04426; EC 2.7.11.25]
- MAPK8 (102430582): mitogen-activated protein kinase 8 isoform X1 [K04440; EC 2.7.11.24]
- MAPK10 (102437455): mitogen-activated protein kinase 10 isoform X1 [K04440; EC 2.7.11.24]
- MAPK9 (102418507): mitogen-activated protein kinase 9 isoform X1 [K04440; EC 2.7.11.24]
- 102438914: mitogen-activated protein kinase 12 [K04441; EC 2.7.11.24]
- MAPK14 (102437934): mitogen-activated protein kinase 14 isoform X1 [K04441; EC 2.7.11.24]
- AKT2 (102443221): RAC-beta serine/threonine-protein kinase [K04456; EC 2.7.11.1]
- AKT3 (102439923): RAC-gamma serine/threonine-protein kinase isoform X1 [K04456; EC 2.7.11.1]
- BCL2 (102432611): LOW QUALITY PROTEIN: apoptosis regulator Bcl-2 [K02161]
- PPP2CA (102432188): serine/threonine-protein phosphatase 2A catalytic subunit alpha isoform [K04382; EC 3.1.3.16]
- PPP2CB (102430803): serine/threonine-protein phosphatase 2A catalytic subunit beta isoform isoform X1 [K04382; EC 3.1.3.16]
- PPP2R1B (102421388): serine/threonine-protein phosphatase 2A 65 kDa regulatory subunit A beta isoform [K03456]
- PPP2R1A (102442817): serine/threonine-protein phosphatase 2A 65 kDa regulatory subunit A alpha isoform [K03456]
- PPP2R2A (102431175): serine/threonine-protein phosphatase 2A 55 kDa regulatory subunit B alpha isoform isoform X1 [K04354]
- 102423271: serine\/threonine-protein phosphatase 2A 55 kDa regulatory subunit B beta isoform [K04354]
- 102440385: serine\/threonine-protein phosphatase 2A 55 kDa regulatory subunit B gamma isoform-like [K04354]
- PPP2R2B (102437363): serine/threonine-protein phosphatase 2A 55 kDa regulatory subunit B beta isoform [K04354]
- PPP2R2D (102422214): serine/threonine-protein phosphatase 2A 55 kDa regulatory subunit B delta isoform isoform X1 [K04354]
- PPP2R3A (102433629): serine/threonine-protein phosphatase 2A regulatory subunit B'' subunit alpha isoform X1 [K11583]
- PPP2R3C (102428034): serine/threonine-protein phosphatase 2A regulatory subunit B'' subunit gamma isoform X1 [K11583]
- PPP2R5E (102433480): serine/threonine-protein phosphatase 2A 56 kDa regulatory subunit epsilon isoform isoform X1 [K11584]
- PPP2R5D (102417642): serine/threonine-protein phosphatase 2A 56 kDa regulatory subunit delta isoform isoform X1 [K11584]
- PPP2R5A (102432946): serine/threonine-protein phosphatase 2A 56 kDa regulatory subunit alpha isoform isoform X1 [K11584]
- PPP2R5C (102430062): serine/threonine-protein phosphatase 2A 56 kDa regulatory subunit gamma isoform isoform X5 [K11584]
- PPP2R5B (102442935): serine/threonine-protein phosphatase 2A 56 kDa regulatory subunit beta isoform [K11584]
- TP53 (102431418): cellular tumor antigen p53 isoform X2 [K04451]
- FCER1A (102426938): LOW QUALITY PROTEIN: high affinity immunoglobulin epsilon receptor subunit alpha [K08089]
- MS4A2 (102433982): high affinity immunoglobulin epsilon receptor subunit beta [K08090]
- FCER1G (102418095): high affinity immunoglobulin epsilon receptor subunit gamma [K07983]
- FYN (102422740): tyrosine-protein kinase Fyn isoform X2 [K05703; EC 2.7.10.2]
- GAB2 (102433673): LOW QUALITY PROTEIN: GRB2-associated-binding protein 2 [K08091]
- PIK3CD (102422649): LOW QUALITY PROTEIN: phosphatidylinositol 4,5-bisphosphate 3-kinase catalytic subunit delta isoform [K00922; EC 2.7.1.153]
- PIK3CB (102441064): phosphatidylinositol 4,5-bisphosphate 3-kinase catalytic subunit beta isoform isoform X1 [K00922; EC 2.7.1.153]
- PIK3CA (102433534): phosphatidylinositol 4,5-bisphosphate 3-kinase catalytic subunit alpha isoform isoform X1 [K00922; EC 2.7.1.153]
- PIK3R1 (102427890): phosphatidylinositol 3-kinase regulatory subunit alpha isoform X2 [K02649]
- 102441522: LOW QUALITY PROTEIN: phosphatidylinositol 3-kinase regulatory subunit beta-like [K02649]
- PIK3R2 (102429230): phosphatidylinositol 3-kinase regulatory subunit beta [K02649]
- PIK3R3 (102426106): phosphatidylinositol 3-kinase regulatory subunit gamma [K02649]
- 102419324: LOW QUALITY PROTEIN: phosphatidylinositol 3-kinase regulatory subunit beta-like [K02649]
- PLD1 (102443088): phospholipase D1 [K01115; EC 3.1.4.4]
- PLD2 (102423031): phospholipase D2 isoform X1 [K01115; EC 3.1.4.4]
- SPHK2 (102434379): LOW QUALITY PROTEIN: sphingosine kinase 2 [K04718; EC 2.7.1.91]
- SPHK1 (102421251): sphingosine kinase 1 isoform X2 [K04718; EC 2.7.1.91]
- KNG1 (102431641): kininogen-1 [K03898]
- 102432691: kininogen-1-like [K03898]
- 111825105: kininogen-1-like [K03898]
- 102433011: kininogen-1 [K03898]
- 102442936: kininogen-2-like [K03898]
- 102441373: kininogen-1-like [K03898]
- 102432377: kininogen-1-like [K03898]
- ADORA1 (102441590): adenosine receptor A1 [K04265]
- 111824436: adenosine receptor A1 [K04265]
- ADORA3 (111826773): adenosine receptor A3 [K04268]
- BDKRB2 (102424220): B2 bradykinin receptor [K03916]
- OPRD1 (102420998): delta-type opioid receptor [K04213]
- GNAI2 (102427230): guanine nucleotide-binding protein G(i) subunit alpha-2 [K04630]
- 102429580: guanine nucleotide-binding protein G(i) subunit alpha-1 [K04630]
- GNAI3 (102431273): guanine nucleotide-binding protein G(k) subunit alpha [K04630]
- 102432706: 1-phosphatidylinositol 4,5-bisphosphate phosphodiesterase beta-1 [K05858; EC 3.1.4.11]
- PLCB3 (102438291): 1-phosphatidylinositol 4,5-bisphosphate phosphodiesterase beta-3 [K05858; EC 3.1.4.11]
- PLCB2 (102432440): LOW QUALITY PROTEIN: 1-phosphatidylinositol 4,5-bisphosphate phosphodiesterase beta-2 [K05858; EC 3.1.4.11]
- PLCB1 (102429686): 1-phosphatidylinositol 4,5-bisphosphate phosphodiesterase beta-1 [K05858; EC 3.1.4.11]
- PLCB4 (102441813): 1-phosphatidylinositol 4,5-bisphosphate phosphodiesterase beta-4 isoform X2 [K05858; EC 3.1.4.11]
- PRKCE (102435274): protein kinase C epsilon type isoform X1 [K18050; EC 2.7.11.13]
- MAPK1 (102417755): mitogen-activated protein kinase 1 [K04371; EC 2.7.11.24]
- MAPK3 (102422236): mitogen-activated protein kinase 3 [K04371; EC 2.7.11.24]
- SGPP1 (102430160): sphingosine-1-phosphate phosphatase 1 [K04716; EC 3.1.3.114]
- SGPP2 (102438562): sphingosine-1-phosphate phosphatase 2 [K04717; EC 3.1.3.114]
- ABCC1 (102430361): multidrug resistance-associated protein 1 [K05665; EC 7.6.2.3]
- SGPL1 (102435463): sphingosine-1-phosphate lyase 1 isoform X1 [K01634; EC 4.1.2.27]
- S1PR1 (102436206): sphingosine 1-phosphate receptor 1 [K04288]
- 102440602: LOW QUALITY PROTEIN: sphingosine 1-phosphate receptor 2-like [K04292]
- S1PR2 (102437458): sphingosine 1-phosphate receptor 2 [K04292]
- KRAS (102431999): GTPase KRas isoform X1 [K07827]
- NRAS (102430744): GTPase NRas [K07828]
- RAF1 (102434453): RAF proto-oncogene serine/threonine-protein kinase isoform X1 [K04366; EC 2.7.11.1]
- MAP2K1 (102417411): dual specificity mitogen-activated protein kinase kinase 1 isoform X2 [K04368; EC 2.7.12.2]
- MAP2K2 (102423748): dual specificity mitogen-activated protein kinase kinase 2 [K04369; EC 2.7.12.2]
- PDPK1 (102431196): LOW QUALITY PROTEIN: 3-phosphoinositide-dependent protein kinase 1 [K06276; EC 2.7.11.1]
- NOS3 (102436714): nitric oxide synthase, endothelial [K13242; EC 1.14.13.39]
- RAC1 (102435667): ras-related C3 botulinum toxin substrate 1 isoform X1 [K04392]
- RAC2 (102418852): ras-related C3 botulinum toxin substrate 2 [K07860]
- S1PR3 (102435695): sphingosine 1-phosphate receptor 3 [K04290]
- GNAQ (102424688): guanine nucleotide-binding protein G(q) subunit alpha [K04634]
- PRKCA (102438932): protein kinase C alpha type isoform X2 [K02677; EC 2.7.11.13]
- PRKCB (102428240): protein kinase C beta type [K19662; EC 2.7.11.13]
- 102419083: protein kinase C gamma type-like [K19663; EC 2.7.11.13]
- S1PR4 (102436608): LOW QUALITY PROTEIN: sphingosine 1-phosphate receptor 4 [K04293]
- S1PR5 (102432055): sphingosine 1-phosphate receptor 5 [K04295]
- GNA13 (102436989): guanine nucleotide-binding protein subunit alpha-13 isoform X2 [K04639]
- RHOA (102422264): transforming protein RhoA [K04513]
- 102430746: transforming protein RhoA-like isoform X1 [K04513]
- ROCK1 (102419225): rho-associated protein kinase 1 isoform X1 [K04514; EC 2.7.11.39]
- ROCK2 (102431516): rho-associated protein kinase 2 [K17388; EC 2.7.11.39]
- PTEN (102428304): phosphatidylinositol 3,4,5-trisphosphate 3-phosphatase and dual-specificity protein phosphatase PTEN isoform X1 [K01110; EC 3.1.3.16, 3.1.3.48, 3.1.3.67]
- NFKB1 (102435748): nuclear factor NF-kappa-B p105 subunit isoform X1 [K02580]
- RELA (102424236): transcription factor p65 [K04735]

## Compounds on the reference map, across all species
L-Serine; Palmitoyl-CoA; Diacylglycerol; N-Acylsphingosine; Adenosine; Sphingosine; Ethanolamine phosphate; Nitric oxide; Sphingomyelin; Sphinganine; D-myo-Inositol 1,4,5-trisphosphate; Phosphatidylinositol-3,4,5-trisphosphate; Sphingosine 1-phosphate; Dihydroceramide; Peroxynitrite

The pathway described above: Sphingolipid signaling pathway - Myotis lucifugus (little brown bat)
KEGG pathway mlf04071
Class: Environmental Information Processing > Signal transduction

Sphingomyelin (SM) and its metabolic products are now known to have second messenger functions in a variety of cellular signaling pathways. Particularly, the sphingolipid metabolites, ceramide (Cer) and sphingosine-1-phosphate (S1P), have emerged as a new class of potent bioactive molecules. Ceramide can be generated de novo or by hydrolysis of membrane sphingomyelin by sphingomyelinase (SMase). Ceramide is subsequently metabolized by ceramidase to generate sphingosine (Sph) which in turn produces S1P through phosphorylation by sphingosine kinases 1 and 2 (SphK1, 2). Both ceramide and S1P regulate cellular responses to stress, with generally opposing effects. S1P functions as a growth and survival factor, acting as a ligand for a family of G protein-coupled receptors, whereas ceramide activates intrinsic and extrinsic apoptotic pathways through receptor-independent mechanisms.

## Related pathways
- Sphingolipid metabolism; MAPK signaling pathway; Lysosome; PI3K-Akt signaling pathway
